Fe-Mo cofactor biosynthesis in [Eubacterium] cellulosolvens 6

Class: Cofactor biosynthesis. Proteins placed by automatic annotation (unreviewed entries).

Other members. Genes: EubceDRAFT1_1845 (I5AUZ7)
